# Arginine biosynthesis - Haliotis rufescens (red abalone)
KEGG pathway hrf00220
Organism: Haliotis rufescens (red abalone) (Eukaryotes > Animals > other Protostomes > Mollusks)
Genes are placed on KEGG's reference pathway by orthology. The organism may not use every step.
Class: Metabolism > Amino acid metabolism

## Urea cycle (module M00029, complete in this genome)
(1) Ammonia => Carbamoyl phosphate. 2 ATP + Ammonia + CO2 + H2O <=> 2 ADP + Orthophosphate + Carbamoyl phosphate (R00149, EC 6.3.4.16). Catalysed by carbamoyl-phosphate synthase (ammonia): 124119867.
(2) Carbamoyl phosphate + L-Ornithine => L-Citrulline. Carbamoyl phosphate + L-Ornithine <=> Orthophosphate + L-Citrulline (R01398, EC 2.1.3.3). Catalysed by ornithine carbamoyltransferase: 124116559.
(3) L-Citrulline + L-Aspartate => N-(L-Arginino)succinate. ATP + L-Citrulline + L-Aspartate <=> AMP + Diphosphate + N-(L-Arginino)succinate (R01954, EC 6.3.4.5). Catalysed by argininosuccinate synthase: 124119817.
(4) N-(L-Arginino)succinate => L-Arginine + Fumarate. N-(L-Arginino)succinate <=> Fumarate + L-Arginine (R01086, EC 4.3.2.1). Catalysed by argininosuccinate lyase: 124133441.
(5) L-Arginine => L-Ornithine + Urea. L-Arginine + H2O <=> L-Ornithine + Urea (R00551, EC 3.5.3.1). Catalysed by arginase: 124124823.

## Ornithine-ammonia cycle (module M00978, partly present)
(1) Ammonia => L-Glutamine. ATP + L-Glutamate + Ammonia <=> ADP + Orthophosphate + L-Glutamine (R00253, EC 6.3.1.2). Catalysed by glutamine synthetase: 124142469, 124142470, 124142471.
(2) L-Glutamine => Carbamoyl phosphate. 2 ATP + L-Glutamine + HCO3- + H2O <=> 2 ADP + Orthophosphate + L-Glutamate + Carbamoyl phosphate (R00575, EC 6.3.5.5). Catalysed by carbamoyl-phosphate synthase / aspartate carbamoyltransferase / dihydroorotase: 124133165.
(3) Carbamoyl phosphate => L-Citrulline. Reaction R01398 (124116559), as in step 2 of module M00029.
(4) L-Citrulline => N-(L-Arginino)succinate. Reaction R01954 (124119817), as in step 3 of module M00029.
(5) N-(L-Arginino)succinate => L-Arginine. Reaction R01086 (124133441), as in step 4 of module M00029.
(6) L-Arginine => CO2 + Ammonia. Reaction R13308. No gene is listed for this step.

## Further reactions
* L-Glutamate => N-Acetyl-L-glutamate. Acetyl-CoA + L-Glutamate <=> CoA + N-Acetyl-L-glutamate (R00259, EC 2.3.1.1). Catalysed by N-acetylglutamate synthase: 124132136.
* N-Acetylornithine => L-Ornithine. N-Acetylornithine + H2O <=> Acetate + L-Ornithine (R00669, EC 3.5.1.14). Catalysed by aminoacylase: 124133831.
* L-Glutamate <=> Ammonia. L-Glutamate + NAD+ + H2O <=> 2-Oxoglutarate + Ammonia + NADH + H+ (R00243, EC 1.4.1.3). Catalysed by glutamate dehydrogenase (NAD(P)+): 124142342.
* L-Glutamate <=> Ammonia. L-Glutamate + NADP+ + H2O <=> 2-Oxoglutarate + Ammonia + NADPH + H+ (R00248, EC 1.4.1.3). Catalysed by glutamate dehydrogenase (NAD(P)+): 124142342.
* L-Arginine <=> L-Citrulline. 2 L-Arginine + 4 Oxygen + 3 NADPH + 3 H+ <=> 2 Nitric oxide + 2 L-Citrulline + 3 NADP+ + 4 H2O (R00557, EC 1.14.13.39). Catalysed by nitric-oxide synthase, brain: 124112147, 124116041, 124116043, 124150822.
* L-Glutamine => Ammonia. L-Glutamine + H2O <=> L-Glutamate + Ammonia (R00256, EC 3.5.1.2, 6.3.5.5). Catalysed by glutaminase: 124139512; carbamoyl-phosphate synthase / aspartate carbamoyltransferase / dihydroorotase: 124133165.
* 2-Oxoglutarate => L-Glutamate. L-Alanine + 2-Oxoglutarate <=> Pyruvate + L-Glutamate (R00258, EC 2.6.1.2). Catalysed by alanine transaminase: 124133914, 124146126.
* 2-Oxoglutarate => L-Glutamate. L-Aspartate + 2-Oxoglutarate <=> Oxaloacetate + L-Glutamate (R00355, EC 2.6.1.1). Catalysed by aspartate aminotransferase, cytoplasmic: 124141251; aspartate aminotransferase, mitochondrial: 124119679.

## Modules complete in this genome
* Urea cycle (M00029)
* Arginine biosynthesis, ornithine => arginine (M00844)
